Pathway: Aminoacyl-tRNA biosynthesis - Ammodytes marinus (lesser sand-eel)
KEGG pathway ammm00970
Organism: Ammodytes marinus (lesser sand-eel)
Derived from the reference map by orthology, which does not show that the pathway is active here.
Only part of this genome's gene assignments is listed here.
Class: Genetic Information Processing > Translation

## Reactions
* L-Asparagine => L-Asparaginyl-tRNA(Asn). ATP + L-Asparagine + tRNA(Asn) <=> AMP + Diphosphate + L-Asparaginyl-tRNA(Asn) (R03648, EC 6.1.1.22). Catalysed by asparaginyl-tRNA synthetase: nars1 (307265153), nars2 (307270435).
* L-Asparaginyl-tRNA(Asn) => L-Aspartyl-tRNA(Asn). L-Asparaginyl-tRNA(Asn) + L-Glutamate + Orthophosphate + ADP <=> L-Aspartyl-tRNA(Asn) + L-Glutamine + ATP + H2O (R04212, EC 6.3.5.6). Catalysed by aspartyl-tRNA(Asn)/glutamyl-tRNA(Gln) amidotransferase subunit B: gatb (307252483).
* L-Glutamine => Glutaminyl-tRNA. ATP + L-Glutamine + tRNA(Gln) <=> AMP + Diphosphate + Glutaminyl-tRNA (R03652, EC 6.1.1.18). Catalysed by glutaminyl-tRNA synthetase: qars1 (307253153).
* Glutaminyl-tRNA => L-Glutamyl-tRNA(Gln). Glutaminyl-tRNA + L-Glutamate + Orthophosphate + ADP <=> L-Glutamyl-tRNA(Gln) + L-Glutamine + ATP + H2O (R03905, EC 6.3.5.7). Catalysed by aspartyl-tRNA(Asn)/glutamyl-tRNA(Gln) amidotransferase subunit B: gatb.
* Glycine => Glycyl-tRNA(Gly). ATP + Glycine + tRNA(Gly) <=> AMP + Diphosphate + Glycyl-tRNA(Gly) (R03654, EC 6.1.1.14). Catalysed by glycyl-tRNA synthetase: gars1 (307267919), LOC307267920 (307267920).
* L-Lysine => L-Lysyl-tRNA. ATP + L-Lysine + tRNA(Lys) <=> AMP + Diphosphate + L-Lysyl-tRNA (R03658, EC 6.1.1.6). Catalysed by lysyl-tRNA synthetase, class II: kars1 (307250783).
* L-Glutamate => L-Glutamyl-tRNA(Glu). tRNA(Glu) + L-Glutamate + ATP <=> L-Glutamyl-tRNA(Glu) + Diphosphate + AMP (R05578, EC 6.1.1.17). Catalysed by glutamyl-tRNA synthetase: ears2 (307252406).
* O-Phosphoseryl-tRNA(Sec) => L-Selenocysteinyl-tRNA(Sec). O-Phosphoseryl-tRNA(Sec) + Selenophosphoric acid + H2O <=> L-Selenocysteinyl-tRNA(Sec) + 2 Orthophosphate (R08224, EC 2.9.1.2). Catalysed by O-phospho-L-seryl-tRNASec:L-selenocysteinyl-tRNA synthase: sepsecs (307268937).
